Organism: Indicator maculatus. Proteins placed by automatic annotation (unreviewed entries).

Sub-pathway: N-acetyl-alpha-D-glucosamine 1-phosphate from alpha-D-glucosamine 6-phosphate (route I)
Step 1 of 2: glucosamine-phosphate N-acetyltransferase (EC 2.3.1.4). Genes: Gnpnat1 (INDMAC_R03743, A0A7L1GVV7)
  D-glucosamine 6-phosphate + acetyl-CoA = N-acetyl-D-glucosamine 6-phosphate + CoA + H(+) [RHEA:10292]
Step 2 of 2: phosphoacetylglucosamine mutase (EC 5.4.2.3). Genes: Pgm3 (INDMAC_R02727, A0A7L1GM25)
  N-acetyl-alpha-D-glucosamine 1-phosphate = N-acetyl-D-glucosamine 6-phosphate [RHEA:23804]

Sub-pathway: alpha-D-glucosamine 6-phosphate from D-fructose 6-phosphate
Step 1 of 1: glutamine--fructose-6-phosphate transaminase (isomerizing) (EC 2.6.1.16). Genes: Gfpt1 (INDMAC_R02578, A0A7L1GQW4), Gfpt2 (INDMAC_R00198, A0A7L1GVM1)
  D-fructose 6-phosphate + L-glutamine = D-glucosamine 6-phosphate + L-glutamate [RHEA:13237]

Pathway: UDP-N-acetyl-alpha-D-glucosamine biosynthesis (nucleotide-sugar biosynthesis) in Indicator maculatus.
